23S rRNA modification in Snodgrassella alvi wkB2

Genome GCF_000600005.1 (Betaproteobacteria); 8 of 12 orthologous groups present.

- RlmE, 23S rRNA U2552 (ribose-2'-O)-methylase RlmE/FtsJ (COG0293; EC 2.1.1.166): SALWKB2_RS08285 (WP_025331208.1, 206 aa)
  uridine(2552) in 23S rRNA + S-adenosyl-L-methionine = 2'-O-methyluridine(2552) in 23S rRNA + S-adenosyl-L-homocysteine + H(+)
- RlmH, 23S rRNA pseudoU1915 N3-methylase RlmH (COG1576; EC 2.1.1.177): SALWKB2_RS10730 (WP_025331678.1, 156 aa)
  pseudouridine(1915) in 23S rRNA + S-adenosyl-L-methionine = N(3)-methylpseudouridine(1915) in 23S rRNA + S-adenosyl-L-homocysteine + H(+)
- RlmJ, 23S rRNA A2030 N6-methylase RlmJ (COG2961; EC 2.1.1.266): SALWKB2_RS06455 (WP_025330859.1, 282 aa)
  adenosine(2030) in 23S rRNA + S-adenosyl-L-methionine = N(6)-methyladenosine(2030) in 23S rRNA + S-adenosyl-L-homocysteine + H(+)
- RlmK, 23S rRNA G2069 N7-methylase RlmK or C1962 C5-methylase RlmI (COG1092; EC 2.1.1.264): SALWKB2_RS04350 (WP_025330461.1, 315 aa)
  guanosine(2069) in 23S rRNA + S-adenosyl-L-methionine = N(2)-methylguanosine(2069) in 23S rRNA + S-adenosyl-L-homocysteine + H(+)
- RlmL, 23S rRNA G2445 N2-methylase RlmL (COG0116; EC 2.1.1.173): SALWKB2_RS07720 (WP_025331096.1, 385 aa)
  guanosine(2445) in 23S rRNA + S-adenosyl-L-methionine = N(2)-methylguanosine(2445) in 23S rRNA + S-adenosyl-L-homocysteine + H(+)
- RlmN, 23S rRNA A2503 and tRNA A37 adenine C2-methylase RlmN (COG0820; EC 2.1.1.192): SALWKB2_RS06175 (WP_025330808.1, 360 aa)
  (1) adenosine(2503) in 23S rRNA + 2 reduced [2Fe-2S]-[ferredoxin] + 2 S-adenosyl-L-methionine = 2-methyladenosine(2503) in 23S rRNA + 5'-deoxyadenosine + L-methionine + 2 oxidized [2Fe-2S]-[ferredoxin] + S-adenosyl-L-homocysteine. (2) adenosine(37) in tRNA + 2 reduced [2Fe-2S]-[ferredoxin] + 2 S-adenosyl-L-methionine = 2-methyladenosine(37) in tRNA + 5'-deoxyadenosine + L-methionine + 2 oxidized [2Fe-2S]-[ferredoxin] + S-adenosyl-L-homocysteine
- RlhA, 23S rRNA C2501 and tRNA U34 5'-hydroxylation protein RlhA/YrrN/YrrO (COG0826): SALWKB2_RS06945 (WP_025330953.1, 455 aa), SALWKB2_RS09640 (WP_237749809.1, 308 aa), SALWKB2_RS09645 (WP_025331470.1, 336 aa)
- RluA, 23S rRNA- or tRNA-specific pseudouridine synthase RluA (COG0564; EC 5.4.99.28;EC 5.4.99.29): SALWKB2_RS02160 (WP_025330050.1, 376 aa), SALWKB2_RS08880 (WP_025331322.1, 331 aa)
  uridine(32) in tRNA = pseudouridine(32) in tRNA; uridine(746) in 23S rRNA = pseudouridine(746) in 23S rRNA
Not found in this genome: RlmF (COG3129), RlmM (COG2933), MrnC (COG1939), YhaM (COG3481)
